Organism: Nocardia farcinica IFM 10152. Proteins placed by automatic annotation (unreviewed entries).

Sub-pathway: (S)-dihydroorotate from bicarbonate
Step 1 of 3: carbamoyl-phosphate synthase (glutamine-hydrolyzing) (EC 6.3.5.5); glutaminase (EC 3.5.1.2). Genes: carA (NFA_36200, Q5YTM3)
  hydrogencarbonate + L-glutamine + 2 ATP + H2O = carbamoyl phosphate + L-glutamate + 2 ADP + phosphate + 2 H(+) [RHEA:18633]
  L-glutamine + H2O = L-glutamate + NH4(+) [RHEA:15889]
Step 1 of 3: carbamoyl-phosphate synthase (glutamine-hydrolyzing) (EC 6.3.5.5); carbamoyl-phosphate synthase (ammonia) (EC 6.3.4.16). Genes: carB (NFA_36190, Q5YTM4)
  hydrogencarbonate + L-glutamine + 2 ATP + H2O = carbamoyl phosphate + L-glutamate + 2 ADP + phosphate + 2 H(+) [RHEA:18633]
  hydrogencarbonate + NH4(+) + 2 ATP = carbamoyl phosphate + 2 ADP + phosphate + 2 H(+) [RHEA:18029]
Step 3 of 3: dihydroorotase (EC 3.5.2.3). Genes: pyrC (NFA_36220, Q5YTM1)
  (S)-dihydroorotate + H2O = N-carbamoyl-L-aspartate + H(+) [RHEA:24296]

Sub-pathway: UMP from orotate
Step 1 of 2: orotate phosphoribosyltransferase (EC 2.4.2.10). Genes: pyrE (NFA_53980, Q5YNJ1)
  orotidine 5'-phosphate + diphosphate = orotate + 5-phospho-alpha-D-ribose 1-diphosphate [RHEA:10380]
Step 2 of 2: orotidine-5'-phosphate decarboxylase (EC 4.1.1.23). Genes: PNF1_1210 (Q5YME5), pyrF (NFA_36180, Q5YTM5)
  orotidine 5'-phosphate + H(+) = UMP + CO2 [RHEA:11596]

Pathway: UMP biosynthesis via de novo pathway (pyrimidine metabolism) in Nocardia farcinica IFM 10152.
